A KEGG organism pathway
Organism: Faecalibacterium duncaniae A2165 (Prokaryotes > Bacteria > Clostridia > Faecalibacterium)
Genes are placed on KEGG's reference pathway by orthology. The organism may not use every step.

Reaction sequence 1:
1. Acetyl-CoA <=> Acetyl phosphate. Acetyl-CoA + Orthophosphate <=> CoA + Acetyl phosphate (R00230, EC 2.3.1.8). Catalysed by phosphate acetyltransferase: pta (CG447_14580).
2. Acetyl phosphate <=> Acetate. ATP + Acetate <=> ADP + Acetyl phosphate (R00315, EC 2.7.2.1). Catalysed by acetate kinase: CG447_10445.

Further reactions:
  Pyruvate <=> Acetyl-CoA. 2 Reduced ferredoxin + Acetyl-CoA + CO2 + 2 H+ <=> 2 Oxidized ferredoxin + Pyruvate + CoA (R01196, EC 1.2.7.1). Catalysed by pyruvate-ferredoxin/flavodoxin oxidoreductase: nifJ (CG447_08890).
  Pyruvate <=> Acetyl-CoA. Pyruvate + CoA + Oxidized flavodoxin <=> Acetyl-CoA + CO2 + Reduced flavodoxin (R10866, EC 1.2.8.1). Catalysed by pyruvate-ferredoxin/flavodoxin oxidoreductase: nifJ.
  Pyruvate <=> Phosphoenolpyruvate. ATP + Pyruvate + Orthophosphate <=> AMP + Phosphoenolpyruvate + Diphosphate (R00206, EC 2.7.9.1). Catalysed by pyruvate, orthophosphate dikinase: CG447_07660.
  Phosphoenolpyruvate => Pyruvate. ATP + Pyruvate <=> ADP + Phosphoenolpyruvate (R00200, EC 2.7.1.40). Catalysed by pyruvate kinase: pyk (CG447_13140).
  Acetyl-CoA + Formate <=> Pyruvate. Acetyl-CoA + Formate <=> CoA + Pyruvate (R00212, EC 2.3.1.54). Catalysed by formate C-acetyltransferase: pflB (CG447_11900).
  Acetyl-CoA => Acetoacetyl-CoA. 2 Acetyl-CoA <=> CoA + Acetoacetyl-CoA (R00238, EC 2.3.1.9). Catalysed by acetyl-CoA C-acetyltransferase: CG447_01810.
  (S)-Malate <=> Pyruvate. (S)-Malate + NAD+ <=> Pyruvate + CO2 + NADH + H+ (R00214, EC 1.1.1.38). Catalysed by malate dehydrogenase (oxaloacetate-decarboxylating): CG447_05975.
  Acetyl-CoA => Malonyl-CoA. ATP + Acetyl-CoA + HCO3- <=> ADP + Orthophosphate + Malonyl-CoA (R00742, EC 6.4.1.2). Catalysed by acetyl-CoA carboxylase carboxyl transferase subunit alpha: CG447_11230; acetyl-CoA carboxylase carboxyl transferase subunit beta: CG447_11225.
  Acetyl-CoA => alpha-Isopropylmalate. alpha-Isopropylmalate + CoA <=> Acetyl-CoA + 3-Methyl-2-oxobutanoic acid + H2O (R01213, EC 2.3.3.13). Catalysed by 2-isopropylmalate synthase: CG447_12445.
  Oxaloacetate <=> Phosphoenolpyruvate. ATP + Oxaloacetate <=> ADP + Phosphoenolpyruvate + CO2 (R00341, EC 4.1.1.49). Catalysed by phosphoenolpyruvate carboxykinase (ATP): pckA (CG447_09315).
  Phosphoenolpyruvate => Pyruvate. Nucleoside triphosphate + Pyruvate <=> NDP + Phosphoenolpyruvate (R02320, EC 2.7.1.40). Catalysed by pyruvate kinase: pyk.
  Oxaloacetate => Pyruvate. Oxaloacetate + 2 Sodium cation <=> Pyruvate + CO2 + 2 Sodium cation (R12212, EC 7.2.4.2). Catalysed by oxaloacetate decarboxylase (Na+ extruding) subunit alpha: CG447_01975; carboxybiotin decarboxylase: CG447_03600, CG447_15010.
  (S)-Malate <=> Fumarate. (S)-Malate <=> Fumarate + H2O (R01082, EC 4.2.1.2). Catalysed by fumarate hydratase subunit alpha: CG447_05980; fumarate hydratase subunit beta: CG447_05985.
  (R)-S-Lactoylglutathione => (R)-Lactate. (R)-S-Lactoylglutathione + H2O <=> Glutathione + (R)-Lactate (R01736, EC 3.1.2.6). Catalysed by hydroxyacylglutathione hydrolase: CG447_02925, CG447_03925, CG447_05580.

Other genes on the map:
  CG447_10025: fumarylacetoacetase [K29029; EC 5.3.2.2]

This pathway is Pyruvate metabolism - Faecalibacterium duncaniae A2165.
KEGG pathway fpra00620
Class: Metabolism > Carbohydrate metabolism

Modules complete in this genome:
  Phosphate acetyltransferase-acetate kinase pathway, acetyl-CoA => acetate (M00579)
  Pyruvate oxidation, pyruvate => acetyl-CoA (M00307)
